L-arabinose degradation via L-ribulose in Kutzneria kofuensis

Class: Carbohydrate degradation. Proteins placed by automatic annotation (unreviewed entries).

Sub-pathway: D-xylulose 5-phosphate from L-arabinose (bacterial route)
Step 1 of 3: L-arabinose isomerase (EC 5.3.1.4). Genes: araA (BJ998_008234, A0A7W9NLF7)
  beta-L-arabinopyranose = L-ribulose [RHEA:14821]
Step 2 of 3: ribulokinase (EC 2.7.1.16). Genes: araB (BJ998_008236, A0A7W9NKT1)
  D-ribulose + ATP = D-ribulose 5-phosphate + ADP + H(+) [RHEA:17601]
  L-ribulose + ATP = L-ribulose 5-phosphate + ADP + H(+) [RHEA:22072]
